One subsystem of AGORA2 Prevotella ruminicola 23, a genome-scale metabolic model of Prevotella ruminicola 23, version 2.01: 3 reactions and 2 genes.
Reactions are grouped by the subsystem they have in other AGORA2 strains.

1. 5-methyltetrahydropteroyltri-l-glutamate synthesis
   proton + Nicotinamide adenine dinucleotide - reduced + L-serine + Tetrahydropteroyltri L glutamate <-> 5 Methyltetrahydropteroyltri L glutamate + Glycine + Water + Nicotinamide adenine dinucleotide  (cytoplasm)

2. NADPH protein-disulfide oxidoreductase
   Nicotinamide adenine dinucleotide phosphate + Protein dithiol <-> proton + Nicotinamide adenine dinucleotide phosphate - reduced + Protein disulfide  (cytoplasm)
   Genes: g.559.peg.679

3. Peptide-methionine thioredoxin-disulfide S-oxidoreductase
   Water + Peptide-L-methionine + Oxidized thioredoxin <-> Peptide-L-methionine (R)-S-oxide + Reduced thioredoxin  (cytoplasm)
   Genes: g.559.peg.2370

Genes: g.559.peg.679, g.559.peg.2370

Subsystem: Others